A KEGG organism pathway
Organism: Pantoea allii (Prokaryotes > Bacteria > Enterobacteria > Pantoea)
The steps and any description are KEGG's general ones. This genome's genes are matched to them by orthology.
Only part of this genome's gene assignments is listed here.

[Reactions]
  dTDP-glucose => dTDP-4-oxo-6-deoxy-D-glucose. dTDP-glucose <=> dTDP-4-oxo-6-deoxy-D-glucose + H2O (R06513, EC 4.2.1.46). Catalysed by dTDP-glucose 4,6-dehydratase: rfbB (ACRPH8_07940).
  D-Glucose 1-phosphate <=> D-Glucose 6-phosphate (R08639, EC 5.4.2.2). Catalysed by phosphoglucomutase: pgm (ACRPH8_16010).
  1D-myo-Inositol 3-phosphate => myo-Inositol. 1D-myo-Inositol 3-phosphate + H2O <=> myo-Inositol + Orthophosphate (R01187, EC 3.1.3.25). Catalysed by myo-inositol-1(or 4)-monophosphatase: ACRPH8_17145.
  D-Glucose => D-Glucose 6-phosphate. ATP + D-Glucose <=> ADP + D-Glucose 6-phosphate (R00299, EC 2.7.1.2). Catalysed by glucokinase: glk (ACRPH8_06605).

Name of this pathway: Streptomycin biosynthesis - Pantoea allii
KEGG pathway palt00521
Class: Metabolism > Biosynthesis of other secondary metabolites
